Organism: Jeotgalibacillus salarius. Proteins placed by automatic annotation (unreviewed entries).

Sub-pathway: prephenate from chorismate
Step 1 of 1: chorismate mutase (EC 5.4.99.5). Genes: aroH (E2626_04525, A0A4Y8LM83)
  chorismate = prephenate [RHEA:13897]

Pathway: prephenate biosynthesis (metabolic intermediate biosynthesis) in Jeotgalibacillus salarius.
